3,4-dihydroxybenzoate biosynthesis in Sphaerotilus mobilis

Class: Aromatic compound metabolism. Proteins placed by automatic annotation (unreviewed entries).

Sub-pathway: 3,4-dihydroxybenzoate from 3-dehydroquinate
Step 2 of 2: 3-dehydroshikimate dehydratase (EC 4.2.1.118). Genes: EV685_1518 (A0A4V2EWS0)
  3-dehydroshikimate = 3,4-dihydroxybenzoate + H2O [RHEA:24848]
